Pathway: Glycerolipid metabolism - Vibrio scophthalmi
KEGG pathway vsc00561
Organism: Vibrio scophthalmi (Prokaryotes > Bacteria > other Gammaproteobacteria > Vibrio)
Projected from a reference pathway through KEGG orthologs, so not all of it need apply to this organism.
Class: Metabolism > Lipid metabolism

Reactions:
  sn-Glycerol 3-phosphate => 1-Acyl-sn-glycerol 3-phosphate. sn-Glycerol 3-phosphate + Acyl-CoA <=> 1-Acyl-sn-glycerol 3-phosphate + CoA (R00851, EC 2.3.1.15). Catalysed by glycerol-3-phosphate O-acyltransferase: plsB (VSVS12_00006).
  1-Acyl-sn-glycerol 3-phosphate => Phosphatidate. Phosphatidate + CoA <=> 1-Acyl-sn-glycerol 3-phosphate + Acyl-CoA (R02241, EC 2.3.1.51). Catalysed by 1-acyl-sn-glycerol-3-phosphate acyltransferase: plsC (VSVS12_00553).
  D-Glucose 1-phosphate => UDP-glucose. UTP + D-Glucose 1-phosphate <=> Diphosphate + UDP-glucose (R00289, EC 2.7.7.9). Catalysed by UTP---glucose-1-phosphate uridylyltransferase: gmpP (VSVS12_03566).
  Glycerol => sn-Glycerol 3-phosphate. ATP + Glycerol <=> ADP + sn-Glycerol 3-phosphate (R00847, EC 2.7.1.30). Catalysed by glycerol kinase: glpK (VSVS12_03638), VSVS12_03837.
  Acyl phosphate + sn-Glycerol 3-phosphate => 1-Acyl-sn-glycerol 3-phosphate. Acyl phosphate + sn-Glycerol 3-phosphate <=> 1-Acyl-sn-glycerol 3-phosphate + Orthophosphate (R12241, EC 2.3.1.275). Catalysed by acyl phosphate:glycerol-3-phosphate acyltransferase: plsY (VSVS12_02787).
  1,2-Diacyl-sn-glycerol => Phosphatidate. ATP + 1,2-Diacyl-sn-glycerol <=> ADP + Phosphatidate (R02240, EC 2.7.1.107). Catalysed by diacylglycerol kinase (ATP): dgkA (VSVS12_00005), VSVS12_00097, VSVS12_00338.
  Digalactosyl-diacylglycerol => 1,2-Diacyl-3-beta-D-galactosyl-sn-glycerol. Digalactosyl-diacylglycerol + H2O <=> 1,2-Diacyl-3-beta-D-galactosyl-sn-glycerol + D-Galactose (R04470, EC 3.2.1.22). Catalysed by alpha-galactosidase: melA (VSVS12_04110); alpha-galactosidase: galA (VSVS12_02153).
  D-Glycerate => 2-Phospho-D-glycerate. D-Glycerate + ATP <=> 2-Phospho-D-glycerate + ADP (R08572, EC 2.7.1.165). Catalysed by glycerate 2-kinase: glxK (VSVS12_00689).
  Acyl-[acyl-carrier protein] => Acyl phosphate. Acyl-[acyl-carrier protein] + Orthophosphate <=> Acyl phosphate + Acyl-carrier protein (R12240, EC 2.3.1.274). Catalysed by phosphate acyltransferase: plsX (VSVS12_01238).
